UMP biosynthesis via de novo pathway in Thiosulfatimonas sediminis

Class: Pyrimidine metabolism. Proteins placed by automatic annotation (unreviewed entries).

Sub-pathway: (S)-dihydroorotate from bicarbonate
Step 1 of 3: carbamoyl-phosphate synthase (glutamine-hydrolyzing) (EC 6.3.5.5); glutaminase (EC 3.5.1.2). Genes: carA (THMIRHAS_16110, A0A6F8PW59)
  hydrogencarbonate + L-glutamine + 2 ATP + H2O = carbamoyl phosphate + L-glutamate + 2 ADP + phosphate + 2 H(+) [RHEA:18633]
  L-glutamine + H2O = L-glutamate + NH4(+) [RHEA:15889]
Step 1 of 3: carbamoyl-phosphate synthase (glutamine-hydrolyzing) (EC 6.3.5.5); carbamoyl-phosphate synthase (ammonia) (EC 6.3.4.16). Genes: carB (THMIRHAS_16100, A0A6F8PW25)
  hydrogencarbonate + L-glutamine + 2 ATP + H2O = carbamoyl phosphate + L-glutamate + 2 ADP + phosphate + 2 H(+) [RHEA:18633]
  hydrogencarbonate + NH4(+) + 2 ATP = carbamoyl phosphate + 2 ADP + phosphate + 2 H(+) [RHEA:18029]
Step 2 of 3: aspartate carbamoyltransferase (EC 2.1.3.2). Genes: pyrB (THMIRHAS_21340, A0A6F8PXA7)
  carbamoyl phosphate + L-aspartate = N-carbamoyl-L-aspartate + phosphate + H(+) [RHEA:20013]

Sub-pathway: UMP from orotate
Step 1 of 2: orotate phosphoribosyltransferase (EC 2.4.2.10). Genes: pyrE (THMIRHAS_22600, A0A6F8PXW6)
  orotidine 5'-phosphate + diphosphate = orotate + 5-phospho-alpha-D-ribose 1-diphosphate [RHEA:10380]
Step 2 of 2: orotidine-5'-phosphate decarboxylase (EC 4.1.1.23). Genes: pyrF (THMIRHAS_13570, A0A6F8PVF1)
  orotidine 5'-phosphate + H(+) = UMP + CO2 [RHEA:11596]

Not placed at a step:
Member. Genes: pyrD (THMIRHAS_23260, A0A6F8PXT4)
  (S)-dihydroorotate + A = orotate + AH2 [RHEA:18073]
